Xylan Metabolism in Lentisphaera araneosa HTCC2155
Subsystem of EMBL GEMs Lentisphaera araneosa HTCC2155, a genome-scale metabolic model of Lentisphaera araneosa HTCC2155. It holds 4 reactions and 3 genes.
The model file names no subsystems; reactions are grouped by the subsystem or pathway that their identifiers have in BiGG, VMH, KEGG or MetaCyc, so a group may be only a fragment of its pathway.

reaction | equation | compartment | EC | gene rule | PMID
Alpha-glucuronidase, de-branching xylan | H2O + Xylan (4 backbone units, 1 glcur side chain) <=> D-Glucuronate + Xylotetraose | cytosol | - | WP_007276905.1 | -
Exo-xylosidase | 3 H2O + Xylotetraose <=> 4 D-Xylose | cytosol | - | - | -
Xylanase (endo-acting) (extracellular) | H2O + Xylan (12 backbone units, 3 glcur side chain) => Xylan (4 backbone units, 1 glcur side chain) + Xylan (8 backbone units, 2 glcur side chain) | extracellular space | - | WP_007279045.1 or WP_007279714.1 | -
Xylanase (endo-acting) (extracellular) | H2O + Xylan (8 backbone units, 2 glcur side chain) => 2 Xylan (4 backbone units, 1 glcur side chain) | extracellular space | - | WP_007279045.1 or WP_007279714.1 | -

Genes: WP_007276905.1, WP_007279045.1, WP_007279714.1